Molybdopterin biosynthesis in Zosterops borbonicus

Class: Cofactor biosynthesis. Proteins placed by automatic annotation (unreviewed entries).

Member: molybdopterin synthase (EC 2.8.1.12). Genes: MOCS2 (HGM15179_010802, A0A8K1GCT0)
  2 [molybdopterin-synthase sulfur-carrier protein]-C-terminal-Gly-aminoethanethioate + cyclic pyranopterin phosphate + H2O = molybdopterin + 2 [molybdopterin-synthase sulfur-carrier protein]-C-terminal Gly-Gly + 2 H(+) [RHEA:26333]
Member: molybdopterin molybdotransferase (EC 2.10.1.1); molybdopterin adenylyltransferase (EC 2.7.7.75). Genes: HGM15179_000838 (A0A8K1GVY9)
  adenylyl-molybdopterin + molybdate = Mo-molybdopterin + AMP + H(+) [RHEA:35047]
  molybdopterin + ATP + H(+) = adenylyl-molybdopterin + diphosphate [RHEA:31331]
Member: molybdopterin-synthase adenylyltransferase (EC 2.7.7.80); molybdopterin synthase sulfurtransferase (EC 2.8.1.11). Genes: MOCS3 (HGM15179_009162, A0A8K1LLE6)
  [molybdopterin-synthase sulfur-carrier protein]-C-terminal Gly-Gly + ATP + H(+) = [molybdopterin-synthase sulfur-carrier protein]-C-terminal Gly-Gly-AMP + diphosphate [RHEA:43616]
  [molybdopterin-synthase sulfur-carrier protein]-C-terminal Gly-Gly-AMP + S-sulfanyl-L-cysteinyl-[cysteine desulfurase] + AH2 = [molybdopterin-synthase sulfur-carrier protein]-C-terminal-Gly-aminoethanethioate + L-cysteinyl-[cysteine desulfurase] + A + AMP + 2 H(+) [RHEA:48612]
Member: cyclic pyranopterin monophosphate synthase (EC 4.6.1.17); GTP 3',8-cyclase (EC 4.1.99.22). Genes: HGM15179_009393 (A0A8K1GGE8)
  (8S)-3',8-cyclo-7,8-dihydroguanosine 5'-triphosphate = cyclic pyranopterin phosphate + diphosphate [RHEA:49580]
  GTP + AH2 + S-adenosyl-L-methionine = (8S)-3',8-cyclo-7,8-dihydroguanosine 5'-triphosphate + 5'-deoxyadenosine + L-methionine + A + H(+) [RHEA:49576]
